Streptomyces sp. R21

Carbohydrate-active enzymes of this genome, by CAZy family (locus or protein name [GenBank protein]).
Taxonomy ID: 3238627
Lineage: cellular organisms; Bacteria; Bacillati; Actinomycetota; Actinomycetes; Kitasatosporales; Streptomycetaceae; Streptomyces; unclassified Streptomyces
Glycoside Hydrolases (GH) in 229 proteins; GlycosylTransferases (GT) in 78 proteins; Polysaccharide Lyases (PL) in 23 proteins; Carbohydrate Esterases (CE) in 25 proteins; Auxiliary Activitys (AA) in 4 proteins; Carbohydrate-Binding Modules (CBM) in 140 proteins

GH1 (4): AB5J56_30020 [XDQ28664.1]; AB5J56_04485 [XDQ23999.1]; AB5J56_39300 [XDQ30387.1]; AB5J56_28480 [XDQ28384.1]
GH2 (5): AB5J56_11970 [XDQ25358.1]; AB5J56_04040 [XDQ23913.1]; AB5J56_42780 [XDQ31023.1]; AB5J56_11095 [XDQ25192.1]; AB5J56_08715 [XDQ24759.1]
GH3 (8): AB5J56_12195 [XDQ25401.1]; AB5J56_13455 [XDQ25632.1]; AB5J56_30895 [XDQ28825.1]; AB5J56_18410 [XDQ26558.1]; AB5J56_38000 [XDQ30151.1]; AB5J56_15885 [XDQ26084.1]; AB5J56_28715 [XDQ28427.1]; AB5J56_05825 [XDQ24247.1]
GH3+CBM6 (1): AB5J56_27410 [XDQ28191.1]
GH4 (2): AB5J56_08685 [XDQ24753.1]; AB5J56_29160 [XDQ28507.1]
GH5 (2): AB5J56_03775 [XDQ23861.1]; AB5J56_06935 [XDQ24444.1]
GH5+CBM2 (2): AB5J56_25210 [XDQ27794.1]; AB5J56_42525 [XDQ30976.1]
GH5+CBM46 (1): AB5J56_39310 [XDQ30388.1]
GH6 (5): AB5J56_39410 [XDQ30407.1]; AB5J56_14950 [XDQ25908.1]; AB5J56_28100 [XDQ28317.1]; AB5J56_33480 [XDQ31755.1]; AB5J56_37230 [XDQ31788.1]
GH9 (1): AB5J56_06640 [XDQ24395.1]
GH10 (2): AB5J56_18705 [XDQ26615.1]; AB5J56_11110 [XDQ25195.1]
GH10+CBM13+GH62 (1): AB5J56_21785 [XDQ27179.1]
GH10+CBM2 (1): AB5J56_18400 [XDQ26556.1]
GH10+GH62 (1): AB5J56_39415 [XDQ30408.1]
GH11+CBM2 (1): AB5J56_41800 [XDQ30846.1]
GH12 (1): AB5J56_13420 [XDQ25625.1]
GH12+CBM2 (1): AB5J56_05775 [XDQ24239.1]
GH13 (11): AB5J56_31965 [XDQ29023.1]; AB5J56_03105 [XDQ23742.1]; AB5J56_14710 [XDQ25862.1]; AB5J56_03485 [XDQ23810.1]; AB5J56_08560 [XDQ24729.1]; AB5J56_43670 (TreS) [XDQ31186.1]; AB5J56_33970 [XDQ29400.1]; AB5J56_11540 (TreY) [XDQ25276.1]; AB5J56_14715 (TreS) [XDQ25863.1]; AB5J56_31985 [XDQ29027.1]; AB5J56_43675 [XDQ31187.1]
GH13+CBM20+CBM20 (1): AB5J56_31990 [XDQ29028.1]
GH13+CBM41+CBM41+CBM48+GH13 (1): AB5J56_31995 (PulA) [XDQ29029.1]
GH15 (4): AB5J56_04290 [XDQ23962.1]; AB5J56_35085 [XDQ31768.1]; AB5J56_34710 [XDQ29541.1]; AB5J56_07840 [XDQ24594.1]
GH16 (1): AB5J56_40190 [XDQ30550.1]
GH16+CBM6 (2): AB5J56_08805 [XDQ24776.1]; AB5J56_08800 [XDQ24775.1]
GH18 (3): AB5J56_37355 [XDQ31789.1]; AB5J56_06565 [XDQ24381.1]; AB5J56_19385 [XDQ26736.1]
GH20 (3): AB5J56_17725 [XDQ31577.1]; AB5J56_28575 [XDQ28400.1]; AB5J56_27555 [XDQ28219.1]
GH23 (1): AB5J56_24195 [XDQ27605.1]
GH25 (3): AB5J56_34630 [XDQ29525.1]; AB5J56_16140 [XDQ26134.1]; AB5J56_14565 [XDQ25837.1]
GH27+CBM13 (2): AB5J56_39425 [XDQ30410.1]; AB5J56_05730 [XDQ24231.1]
GH27+CBM35 (1): AB5J56_09450 [XDQ24895.1]
GH27+CBM35+CBM13 (1): AB5J56_42725 [XDQ31013.1]
GH27+CBM51 (1): AB5J56_40590 (fragment) [XDQ30625.1]
GH28 (1): AB5J56_11245 [XDQ25220.1]
GH28+CBM35 (1): AB5J56_09460 [XDQ24897.1]
GH29+CBM13 (6): AB5J56_05710 [XDQ24227.1]; AB5J56_05840 [XDQ24250.1]; AB5J56_02475 [XDQ23633.1]; AB5J56_02395 [XDQ23617.1]; AB5J56_44170 [XDQ31281.1]; AB5J56_39345 [XDQ30394.1]
GH29+CBM32 (1): AB5J56_09455 [XDQ24896.1]
GH29+CBM32+CBM13 (1): AB5J56_44165 [XDQ31280.1]
GH30 (1): AB5J56_27985 [XDQ28296.1]
GH30+CBM13 (3): AB5J56_14180 [XDQ25763.1]; AB5J56_10255 [XDQ25038.1]; AB5J56_11075 [XDQ31514.1]
GH31 (4): AB5J56_13410 [XDQ25623.1]; AB5J56_27420 (YicI) [XDQ28193.1]; AB5J56_37635 [XDQ30086.1]; AB5J56_39295 (YicI) [XDQ30386.1]
GH32+CBM38+GH32 (1): AB5J56_10730 [XDQ25125.1]
GH33 (3): AB5J56_31795 [XDQ28990.1]; AB5J56_09370 [XDQ24880.1]; AB5J56_30060 [XDQ28671.1]
GH35 (3): AB5J56_30755 [XDQ28797.1]; AB5J56_33230 [XDQ29263.1]; AB5J56_11700 [XDQ25306.1]
GH35+CBM51 (1): AB5J56_02340 [XDQ23609.1]
GH36 (2): AB5J56_39320 [XDQ30390.1]; AB5J56_07990 [XDQ24622.1]
GH38 (2): AB5J56_06925 [XDQ24442.1]; AB5J56_08680 [XDQ24752.1]
GH39 (1): AB5J56_35465 [XDQ29677.1]
GH39+CBM13 (2): AB5J56_39260 [XDQ30379.1]; AB5J56_05720 [XDQ24229.1]
GH39+CBM35+CBM35+CBM35 (2): AB5J56_40455 [XDQ30598.1]; AB5J56_39265 [XDQ30380.1]
GH39+CBMnc (1): AB5J56_03280 [XDQ23773.1]
GH42 (4): AB5J56_41520 [XDQ30799.1]; AB5J56_39325 [XDQ30391.1]; AB5J56_13430 [XDQ25627.1]; AB5J56_05055 [XDQ24105.1]
GH43 (5): AB5J56_30745 [XDQ28795.1]; AB5J56_11170 [XDQ31515.1]; AB5J56_30780 [XDQ28802.1]; AB5J56_02335 (fragment) [XDQ31863.1]; AB5J56_07315 [XDQ31472.1]
GH43+CBM13 (1): AB5J56_11165 [XDQ25206.1]
GH43+CBM42 (3): AB5J56_10690 [XDQ25118.1]; AB5J56_12390 [XDQ25438.1]; AB5J56_06545 [XDQ31460.1]
GH43+CBM6 (1): AB5J56_39430 [XDQ30411.1]
GH43+CBM91 (4): AB5J56_34350 [XDQ29472.1]; AB5J56_39420 [XDQ30409.1]; AB5J56_11290 [XDQ25228.1]; AB5J56_39315 [XDQ30389.1]
GH43+GH43 (2): AB5J56_34395 [XDQ29480.1]; AB5J56_40470 [XDQ30601.1]
GH46 (2): AB5J56_10475 [XDQ25078.1]; AB5J56_33105 [XDQ29239.1]
GH51 (3): AB5J56_44605 (fragment) [XDQ31353.1]; AB5J56_36430 [XDQ29862.1]; AB5J56_30750 [XDQ28796.1]
GH54+CBM13 (3): AB5J56_05755 [XDQ24235.1]; AB5J56_05725 [XDQ24230.1]; AB5J56_02480 [XDQ23634.1]
GH54+CBM42 (1): AB5J56_08615 [XDQ24740.1]
GH59 (1): AB5J56_02465 [XDQ23631.1]
GH59+CBM13 (1): AB5J56_05715 [XDQ24228.1]
GH63 (2): AB5J56_39290 [XDQ30385.1]; AB5J56_30230 [XDQ31725.1]
GH64 (1): AB5J56_08415 [XDQ24702.1]
GH74 (1): AB5J56_13435 [XDQ25628.1]
GH74+CBM2 (1): AB5J56_09530 [XDQ24907.1]
GH75 (2): AB5J56_09500 [XDQ24901.1]; AB5J56_41915 [XDQ30864.1]
GH77 (2): AB5J56_29230 (MalQ) [XDQ28519.1]; AB5J56_08210 (MalQ) [XDQ24662.1]
GH78 (1): AB5J56_39155 [XDQ30360.1]
GH84+CBM32 (1): AB5J56_29220 [XDQ28517.1]
GH85 (1): AB5J56_06930 [XDQ24443.1]
GH87+CBM32 (1): AB5J56_08555 [XDQ24728.1]
GH92 (2): AB5J56_12085 [XDQ25380.1]; AB5J56_12075 [XDQ25378.1]
GH93+CBM13 (1): AB5J56_05060 [XDQ24106.1]
GH95 (1): AB5J56_13425 [XDQ25626.1]
GH101 (1): AB5J56_33225 [XDQ29262.1]
GH105 (1): AB5J56_09470 [XDQ31497.1]
GH106 (1): AB5J56_42615 [XDQ30993.1]
GH113 (1): AB5J56_33100 [XDQ29238.1]
GH114 (1): AB5J56_04090 [XDQ23923.1]
GH115 (1): AB5J56_18710 [XDQ31590.1]
GH121 (1): AB5J56_05625 [XDQ24211.1]
GH127 (1): AB5J56_03260 [XDQ23769.1]
GH127+GH146 (1): AB5J56_05595 [XDQ24206.1]
GH135 (1): AB5J56_32270 [XDQ29081.1]
GH141 (2): AB5J56_11435 [XDQ25256.1]; AB5J56_06070 (fragment) [XDQ24291.1]
GH146 (1): AB5J56_40095 [XDQ30532.1]
GH154 (2): AB5J56_11145 [XDQ25202.1]; AB5J56_42900 [XDQ31047.1]
GH171 (1): AB5J56_35685 [XDQ29721.1]
GH176 (3): AB5J56_12710 [XDQ31527.1]; AB5J56_30225 [XDQ28701.1]; AB5J56_43430 [XDQ31143.1]
GH178 (1): AB5J56_31315 [XDQ28900.1]
GH184 (1): AB5J56_16335 [XDQ26171.1]
GHnc (6): AB5J56_33370 [XDQ29290.1]; AB5J56_28935 [XDQ28468.1]; AB5J56_26390 [XDQ28010.1]; AB5J56_15565 [XDQ26024.1]; AB5J56_00250 [XDQ23249.1]; AB5J56_03110 [XDQ23743.1]
GHnc+CBM13 (1): AB5J56_21805 [XDQ27182.1]
GHnc+CBM50 (5): AB5J56_35220 [XDQ29632.1]; AB5J56_26675 [XDQ28059.1]; AB5J56_35225 [XDQ29633.1]; AB5J56_26680 [XDQ28060.1]; AB5J56_07045 [XDQ24464.1]
GT1 (3): AB5J56_04965 [XDQ24093.1]; AB5J56_03755 [XDQ31441.1]; AB5J56_11480 (MgT) [XDQ25265.1]
GT2 (27): AB5J56_17060 [XDQ26307.1]; AB5J56_17620 [XDQ31576.1]; AB5J56_18545 [XDQ26583.1]; AB5J56_41355 [XDQ30767.1]; AB5J56_22655 [XDQ27341.1]; AB5J56_23545 [XDQ27505.1]; AB5J56_27325 [XDQ28176.1]; AB5J56_33090 [XDQ29236.1]; AB5J56_05340 [XDQ24157.1]; AB5J56_22110 [XDQ27240.1]; AB5J56_07800 [XDQ24586.1]; AB5J56_05375 [XDQ24164.1]; AB5J56_05360 [XDQ24161.1]; AB5J56_35485 [XDQ29681.1]; AB5J56_26990 [XDQ28116.1]; AB5J56_05415 [XDQ24172.1]; AB5J56_18230 [XDQ26525.1]; AB5J56_27315 [XDQ28174.1]; AB5J56_21380 [XDQ27102.1]; AB5J56_06470 (MftF) [XDQ24363.1]; AB5J56_28110 [XDQ28319.1]; AB5J56_29695 [XDQ28605.1]; AB5J56_27320 [XDQ28175.1]; AB5J56_09055 [XDQ24822.1]; AB5J56_17050 [XDQ26305.1]; AB5J56_37390 [XDQ30039.1]; AB5J56_14960 [XDQ25910.1]
GT4 (19): AB5J56_24585 (MshA) [XDQ27679.1]; AB5J56_15550 [XDQ26021.1]; AB5J56_09010 [XDQ24813.1]; AB5J56_32260 (PelF) [XDQ29079.1]; AB5J56_37450 [XDQ30051.1]; AB5J56_31305 [XDQ28898.1]; AB5J56_30695 [XDQ28785.1]; AB5J56_07845 (fragment) [XDQ24595.1]; AB5J56_37455 [XDQ30052.1]; AB5J56_43425 [XDQ31142.1]; AB5J56_40970 [XDQ30693.1]; AB5J56_28950 [XDQ28471.1]; AB5J56_07025 (GlgA) [XDQ31466.1]; AB5J56_28975 [XDQ28474.1]; AB5J56_32500 [XDQ29123.1]; AB5J56_01890 [XDQ31427.1]; AB5J56_36825 [XDQ29929.1]; AB5J56_35055 [XDQ29604.1]; AB5J56_07820 [XDQ24590.1]
GT20 (1): AB5J56_24935 [XDQ31651.1]
GT26 (1): AB5J56_05310 [XDQ24151.1]
GT28 (2): AB5J56_32775 (MurG) [XDQ29176.1]; AB5J56_01740 [XDQ23508.1]
GT35 (1): AB5J56_14700 (GlgP) [XDQ25860.1]
GT39 (2): AB5J56_26370 [XDQ28006.1]; AB5J56_05675 [XDQ24220.1]
GT51 (6): AB5J56_22830 [XDQ27375.1]; AB5J56_16680 [XDQ26238.1]; AB5J56_22045 [XDQ27228.1]; AB5J56_27840 [XDQ28271.1]; AB5J56_07115 [XDQ24474.1]; AB5J56_21000 [XDQ27033.1]
GT81 (1): AB5J56_24940 [XDQ27744.1]
GT87 (2): AB5J56_41660 [XDQ31823.1]; AB5J56_31200 [XDQ28878.1]
GT119 (4): AB5J56_22540 [XDQ27320.1]; AB5J56_15455 [XDQ26003.1]; AB5J56_29610 (RodA) [XDQ28588.1]; AB5J56_32770 (FtsW) [XDQ29175.1]
GTnc (7): AB5J56_20530 [XDQ26946.1]; AB5J56_07795 [XDQ24585.1]; AB5J56_08075 [XDQ24639.1]; AB5J56_08240 [XDQ24668.1]; AB5J56_35285 [XDQ29643.1]; AB5J56_35480 [XDQ29680.1]; AB5J56_27055 [XDQ28129.1]
PL1 (4): AB5J56_34335 [XDQ29469.1]; AB5J56_03555 [XDQ23820.1]; AB5J56_22230 [XDQ27263.1]; AB5J56_34370 [XDQ29475.1]
PL1+CE8 (1): AB5J56_41040 [XDQ30707.1]
PL3 (2): AB5J56_03550 [XDQ31439.1]; AB5J56_34405 [XDQ29482.1]
PL4 (2): AB5J56_07425 [XDQ24526.1]; AB5J56_11155 [XDQ25204.1]
PL7 (1): AB5J56_03320 [XDQ23778.1]
PL8 (2): AB5J56_14115 [XDQ25750.1]; AB5J56_03480 [XDQ23809.1]
PL9 (3): AB5J56_34385 [XDQ29478.1]; AB5J56_41100 (fragment) [XDQ30718.1]; AB5J56_34400 [XDQ29481.1]
PL11 (2): AB5J56_07970 [XDQ24618.1]; AB5J56_09545 [XDQ24909.1]
PL26 (2): AB5J56_07980 [XDQ24620.1]; AB5J56_36755 [XDQ29918.1]
PL38 (1): AB5J56_37240 [XDQ30010.1]
PL42 (1): AB5J56_04640 [XDQ24028.1]
PLnc (1): AB5J56_24595 [XDQ27681.1]
CE1 (1): AB5J56_27400 [XDQ28189.1]
CE1+CBM13 (1): AB5J56_05835 [XDQ24249.1]
CE1+CBM2 (1): AB5J56_12370 [XDQ25435.1]
CE4 (3): AB5J56_06825 [XDQ24424.1]; AB5J56_21800 [XDQ27181.1]; AB5J56_01030 [XDQ23383.1]
CE4+CBM2 (1): AB5J56_41795 [XDQ30845.1]
CE4+GT2 (2): AB5J56_27460 [XDQ28201.1]; AB5J56_19375 [XDQ26734.1]
CE7 (1): AB5J56_41755 [XDQ30838.1]
CE8 (3): AB5J56_11160 [XDQ25205.1]; AB5J56_34380 [XDQ29477.1]; AB5J56_34375 [XDQ29476.1]
CE9 (1): AB5J56_24910 (NagA) [XDQ27739.1]
CE12 (2): AB5J56_34365 [XDQ29474.1]; AB5J56_11150 [XDQ25203.1]
CE14 (3): AB5J56_17205 (McA) [XDQ26335.1]; AB5J56_44300 [XDQ31305.1]; AB5J56_16400 (MshB) [XDQ26184.1]
CEnc+CBM13 (3): AB5J56_44620 [XDQ31354.1]; AB5J56_05745 [XDQ24233.1]; AB5J56_05705 [XDQ24226.1]
CEnc+CBM2 (1): AB5J56_39435 [XDQ30412.1]
AA10 (3): AB5J56_11635 [XDQ25294.1]; AB5J56_35425 [XDQ29670.1]; AB5J56_28130 [XDQ31694.1]
AA10+CBM2 (1): AB5J56_12090 [XDQ25381.1]
CBM2 (1): AB5J56_11050 [XDQ25184.1]
CBM2+GH18 (2): AB5J56_15120 [XDQ25941.1]; AB5J56_28450 [XDQ28378.1]
CBM2+GH48 (2): AB5J56_09525 [XDQ24906.1]; AB5J56_05780 [XDQ24240.1]
CBM2+GH5 (2): AB5J56_09520 [XDQ24905.1]; AB5J56_10715 [XDQ25122.1]
CBM2+GH6 (2): AB5J56_05790 [XDQ24241.1]; AB5J56_09515 [XDQ24904.1]
CBM6 (1): AB5J56_09265 [XDQ24859.1]
CBM11+GH3 (1): AB5J56_14175 [XDQ25762.1]
CBM13 (9): AB5J56_24545 [XDQ31647.1]; AB5J56_02470 [XDQ23632.1]; AB5J56_05635 [XDQ24213.1]; AB5J56_02490 [XDQ23636.1]; AB5J56_44190 [XDQ31285.1]; AB5J56_02830 (fragment) [XDQ23692.1]; AB5J56_02485 [XDQ23635.1]; AB5J56_44610 [XDQ31860.1]; AB5J56_05760 [XDQ24236.1]
CBM13+CE2 (1): AB5J56_39340 [XDQ31802.1]
CBM13+GH141 (1): AB5J56_05750 [XDQ24234.1]
CBM13+GH18 (1): AB5J56_44200 [XDQ31286.1]
CBM13+GH43 (1): AB5J56_05630 [XDQ24212.1]
CBM13+GH54 (1): AB5J56_05735 [XDQ24232.1]
CBM13+GH55 (1): AB5J56_44195 [XDQ31855.1]
CBM13+GH62 (3): AB5J56_05130 [XDQ24119.1]; AB5J56_44250 [XDQ31296.1]; AB5J56_10250 [XDQ31506.1]
CBM13+GH74 (1): AB5J56_21810 [XDQ27183.1]
CBM16+GH18 (3): AB5J56_13490 [XDQ25639.1]; AB5J56_16875 [XDQ26272.1]; AB5J56_08675 [XDQ24751.1]
CBM25+CBM25+GH13 (1): AB5J56_41465 [XDQ30788.1]
CBM32 (2): AB5J56_42840 [XDQ31035.1]; AB5J56_03300 [XDQ31434.1]
CBM32+CBM13+GH29 (1): AB5J56_02385 [XDQ23615.1]
CBM35 (1): AB5J56_24895 [XDQ27736.1]
CBM35+CBM35 (1): AB5J56_09435 [XDQ24892.1]
CBM35+GH18 (1): AB5J56_09445 [XDQ24894.1]
CBM35+GH8 (1): AB5J56_09440 [XDQ24893.1]
CBM35+PL9 (1): AB5J56_21870 [XDQ27195.1]
CBM42 (2): AB5J56_21780 [XDQ27178.1]; AB5J56_34110 [XDQ29427.1]
CBM47+CBM13+GH141 (1): AB5J56_06660 [XDQ24397.1]
CBM48+GH13 (5): AB5J56_11535 (GlgX) [XDQ25275.1]; AB5J56_43660 (GlgB) [XDQ31852.1]; AB5J56_11570 (TreZ) [XDQ25282.1]; AB5J56_14725 (GlgB) [XDQ25865.1]; AB5J56_14640 (GlgX) [XDQ25850.1]
CBM50 (3): AB5J56_07985 [XDQ24621.1]; AB5J56_00330 [XDQ23265.1]; AB5J56_17105 [XDQ26315.1]
CBM50+GHnc (1): AB5J56_19195 [XDQ26702.1]
CBM56+GH64 (1): AB5J56_08810 [XDQ24777.1]
CBM61+GH53 (1): AB5J56_41525 [XDQ30800.1]
CBM63 (1): AB5J56_02390 [XDQ23616.1]
CBM67+GH78+CBM32+CBM32 (1): AB5J56_42450 [XDQ30963.1]
CBM108 (1): AB5J56_14140 [XDQ25755.1]
CBM108+CBM108 (1): AB5J56_11240 [XDQ25219.1]
CBMnc (6): AB5J56_03975 [XDQ23900.1]; AB5J56_06635 [XDQ24394.1]; AB5J56_26870 [XDQ28093.1]; AB5J56_10680 [XDQ25116.1]; AB5J56_02285 (fragment) [XDQ23601.1]; AB5J56_24070 [XDQ27587.1]